L-lysine degradation via saccharopine pathway in Plasmodium coatneyi

Class: Amino-acid degradation. Proteins placed by automatic annotation (unreviewed entries).

Other members. Genes: PCOAH_00039290 (A0A1B1E3S5)
